L-phenylalanine biosynthesis in Alistipes indistinctus YIT 12060

Class: Amino-acid biosynthesis. Proteins placed by automatic annotation (unreviewed entries).

Sub-pathway: phenylpyruvate from prephenate
Step 1 of 1: prephenate dehydratase (EC 4.2.1.51). Genes: HMPREF9450_01278 (G5H8L8)
  prephenate + H(+) = 3-phenylpyruvate + CO2 + H2O [RHEA:21648]
